Monobactam biosynthesis - Edwardsiella hoshinae
KEGG pathway eho00261
Organism: Edwardsiella hoshinae (Prokaryotes > Bacteria > Enterobacteria > Edwardsiella)
Derived from the reference map by orthology, which does not show that the pathway is active here.
Only part of this genome's gene assignments is listed here.
Class: Metabolism > Biosynthesis of other secondary metabolites

Monobactams are beta-lactam antibiotics containing a monocyclic beta-lactam nucleus, which is structurally different from penicillin and cephalosporin core structures with another fused ring. This diagram shows biosynthesis of nocardicin A, a naturally occurring monobactam, via the pentapeptide formed by condensation of L-4-hydroxyphenylglycine (L-pHPG), L-arginine and L-serine. Other naturally occurring monobactams are also shown but the biosynthetic pathway is not yet fully characterized. Sulfazecin and other 3-aminomonobactamic acid derivatives are derived from serine or threonine, and tabtoxinine-beta-lactam is a phytotoxin. Aztreonam, a synthetic monobactam originally isolated as SQ 26,180 from Chromobacterium violaceum, is the first clinically used monobactam.

Reactions
L-Aspartate => 4-Phospho-L-aspartate. ATP + L-Aspartate <=> ADP + 4-Phospho-L-aspartate (R00480, EC 2.7.2.4). Catalysed by aspartate kinase: A9798_15770; bifunctional aspartokinase / homoserine dehydrogenase 1: A9798_13655; bifunctional aspartokinase / homoserine dehydrogenase 2: A9798_00350.
Pyruvate + L-Aspartate 4-semialdehyde => (2S,4S)-4-Hydroxy-2,3,4,5-tetrahydrodipicolinate. L-Aspartate 4-semialdehyde + Pyruvate <=> (2S,4S)-4-Hydroxy-2,3,4,5-tetrahydrodipicolinate + H2O (R10147, EC 4.3.3.7). Catalysed by 4-hydroxy-tetrahydrodipicolinate synthase: A9798_11255.
(2S,4S)-4-Hydroxy-2,3,4,5-tetrahydrodipicolinate => 2,3,4,5-Tetrahydrodipicolinate. 2,3,4,5-Tetrahydrodipicolinate + NAD+ + H2O <=> (2S,4S)-4-Hydroxy-2,3,4,5-tetrahydrodipicolinate + NADH + H+ (R04198, EC 1.17.1.8). Catalysed by 4-hydroxy-tetrahydrodipicolinate reductase: A9798_13530.
(2S,4S)-4-Hydroxy-2,3,4,5-tetrahydrodipicolinate => 2,3,4,5-Tetrahydrodipicolinate. 2,3,4,5-Tetrahydrodipicolinate + NADP+ + H2O <=> (2S,4S)-4-Hydroxy-2,3,4,5-tetrahydrodipicolinate + NADPH + H+ (R04199, EC 1.17.1.8). Catalysed by 4-hydroxy-tetrahydrodipicolinate reductase: A9798_13530.

Other genes on the map
A9798_00725: aspartate-semialdehyde dehydrogenase [K00133; EC 1.2.1.11]
